Organism: Angomonas deanei. Proteins placed by automatic annotation (unreviewed entries).

Sub-pathway: (S)-dihydroorotate from bicarbonate
Step 2 of 3: aspartate carbamoyltransferase (EC 2.1.3.2). Genes: ADEAN_000010500 (A0A7G2C1U6)
  carbamoyl phosphate + L-aspartate = N-carbamoyl-L-aspartate + phosphate + H(+) [RHEA:20013]

Sub-pathway: UMP from orotate
Step 2 of 2: orotidine-5'-phosphate decarboxylase (EC 4.1.1.23). Genes: ADEAN_000010600 (A0A7G2C047)
  orotidine 5'-phosphate + H(+) = UMP + CO2 [RHEA:11596]

Not placed at a step:
Member: dihydroorotate oxidase (fumarate) (EC 1.3.98.1). Genes: ADEAN_000010400 (S9VM35)
  (S)-dihydroorotate + fumarate = orotate + succinate [RHEA:30059]

Pathway: UMP biosynthesis via de novo pathway (pyrimidine metabolism) in Angomonas deanei.
